One subsystem of EMBL GEMs Altererythrobacter atlanticus 26DY36, a genome-scale metabolic model of Altererythrobacter atlanticus 26DY36: 6 reactions and 6 genes.
The model file names no subsystems; reactions are grouped by the subsystem or pathway that their identifiers have in BiGG, VMH, KEGG or MetaCyc, so a group may be only a fragment of its pathway.

reaction | equation | compartment | EC | gene rule | PMID
4 hydroxyphenylacetate 3 monooxygenase nadh | H+ + NADH + O2 + 4-Hydroxyphenylacetate -> H2O + NAD+ + 3-4-Dihydroxyphenylacetate | cytosol | 1.14.14.9 | WP_046902520.1 or WP_046905317.1 | -
3 4 dihydroxyphenylacetate 2 3 dioxygenase | O2 + 3-4-Dihydroxyphenylacetate -> H+ + 2-Hydroxy-5-carboxymethylmuconate-Semialdehyde | cytosol | 1.13.11.15 | - | -
4 carboxy 2 hydroxymuconate 6 semialdehyde dehydrogenase | H2O + NAD+ + 2-Hydroxy-5-carboxymethylmuconate-Semialdehyde -> 2 H+ + NADH + 5-Carboxymethyl-2-hydroxymuconate | cytosol | 1.2.1.60 | WP_046904434.1 | -
5 carboxy 2 oxohept 3 enedioate decarboxylation | H+ + 5-Carboxy-2-oxohept-3-enedioate -> CO2 + 2-Hydroxyhepta-2-4-dienedioate | cytosol | - | WP_046903574.1 | -
2hh24dd hydratase | H2O + 2-Hydroxyhepta-2-4-dienedioate -> 4-Hydroxy-2-ketopimelate | cytosol | - | WP_046905016.1 | -
4h2kpi Lyase | 4-Hydroxy-2-ketopimelate -> Pyruvate + Succinic semialdehyde | cytosol | 4.1.2.52 | WP_046903580.1 | -

Subsystem: 4 hydroxyphenylacetate catabolism